Organism: Bacillus solimangrovi. Proteins placed by automatic annotation (unreviewed entries).

Sub-pathway: (S)-malate from fumarate
Step 1 of 1: fumarate hydratase (EC 4.2.1.2). Genes: fumC (BFG57_14310, A0A1E5LFU9)
  (S)-malate = fumarate + H2O [RHEA:12460]

Sub-pathway: oxaloacetate from (S)-malate (quinone route)
Step 1 of 1: malate dehydrogenase (quinone) (EC 1.1.5.4). Genes: mqo (BFG57_11030, A0A1E5LIH0)
  (S)-malate + a quinone = a quinol + oxaloacetate [RHEA:46012]

Sub-pathway: isocitrate from oxaloacetate
Step 1 of 2: citrate synthase (unknown stereospecificity) (EC 2.3.3.16); citrate (Si)-synthase (EC 2.3.3.1). Genes: BFG57_03740 (A0A1E5LCP9), BFG57_11100 (A0A1E5LIE5)
  oxaloacetate + acetyl-CoA + H2O = citrate + CoA + H(+) [RHEA:16845]
Step 2 of 2: aconitate hydratase (EC 4.2.1.3). Genes: BFG57_15630 (A0A1E5LEJ3)
  citrate = D-threo-isocitrate [RHEA:10336]

Sub-pathway: succinate from succinyl-CoA (ligase route)
Step 1 of 1: succinate--CoA ligase (ADP-forming) (EC 6.2.1.5); succinate--CoA ligase (GDP-forming) (EC 6.2.1.4). Genes: sucC (BFG57_06410, A0A1E5LAX7), sucD (BFG57_06415, A0A1E5LAZ1)
  succinate + ATP + CoA = succinyl-CoA + ADP + phosphate [RHEA:17661]
  GTP + succinate + CoA = succinyl-CoA + GDP + phosphate [RHEA:22120]

Pathway: tricarboxylic acid cycle (carbohydrate metabolism) in Bacillus solimangrovi.
